EMBL GEMs Psychrobacter alimentarius PAMC 27889: Sulfur metabolism
Organism: Psychrobacter alimentarius PAMC 27889
4 reactions and 1 gene.
The model file names no subsystems; reactions are grouped by the subsystem or pathway that their identifiers have in BiGG, VMH, KEGG or MetaCyc, so a group may be only a fragment of its pathway.

- Reduced FMN + O2 + Taurine -> Aminoacetaldehyde + FMN + H+ + H2O + Sulfite in the cytosol. FMNH2 dependent monooxygenase, no gene assigned.
- Aminoacetaldehyde + H2O + NAD+ -> Glycine + 2 H+ + NADH in the cytosol. Aminoacetaldehyde oxidation, encoded by exaC [WP_062845183_1].
- 8 H+ + Sulfite + 3 Ferredoxin (reduced form 4:2) -> 3 H2O + Hydrogen sulfide + 3 Ferredoxin (oxidized form 4:2) in the cytosol. Sulfite reductase (ferredoxin dependent), no gene assigned.
- 2 Reduced glutathione + Thiosulfate <-> Oxidized glutathione + Hydrogen sulfide + Sulfite in the cytosol. Thiosulfate Reductase (EC 2.8.1.3), no gene assigned.